Alanine, aspartate and glutamate metabolism - Dokdonia donghaensis
KEGG pathway ddo00250
Organism: Dokdonia donghaensis (Prokaryotes > Bacteria > Bacteroidota > Dokdonia)
Genes are placed on KEGG's reference pathway by orthology. The organism may not use every step.
Class: Metabolism > Amino acid metabolism

Reactions
- Succinate semialdehyde => Succinate. Succinate semialdehyde + NAD+ + H2O <=> Succinate + NADH + H+ (R00713, EC 1.2.1.16). Catalysed by succinate-semialdehyde dehydrogenase / glutarate-semialdehyde dehydrogenase: gabD1 (I597_1904), sad (I597_2154).
- Succinate semialdehyde => Succinate. Succinate semialdehyde + NADP+ + H2O <=> Succinate + NADPH + H+ (R00714, EC 1.2.1.16, 1.2.1.79). Catalysed by succinate-semialdehyde dehydrogenase / glutarate-semialdehyde dehydrogenase: gabD1, sad.
- L-Glutamate <=> Ammonia + 2-Oxoglutarate. L-Glutamate + NADP+ + H2O <=> 2-Oxoglutarate + Ammonia + NADPH + H+ (R00248, EC 1.4.1.13, 1.4.1.4). Catalysed by glutamate dehydrogenase (NADP+): gdhA_2 (I597_0758); glutamate synthase (NADPH) large chain: gltB_1 (I597_1581); glutamate synthase (NADPH) small chain: gltB_2 (I597_1582).
- L-Glutamine + 2-Oxoglutarate => L-Glutamate. 2 L-Glutamate + NADP+ <=> L-Glutamine + 2-Oxoglutarate + NADPH + H+ (R00114, EC 1.4.1.13). Catalysed by glutamate synthase (NADPH) large chain: gltB_1; glutamate synthase (NADPH) small chain: gltB_2.
- L-Glutamate => L-Glutamine. ATP + L-Glutamate + Ammonia <=> ADP + Orthophosphate + L-Glutamine (R00253, EC 6.3.1.2). Catalysed by glutamine synthetase: glnA (I597_2491), glnII (I597_2492).
- L-Glutamine => Ammonia + L-Glutamate. L-Glutamine + H2O <=> L-Glutamate + Ammonia (R00256, EC 3.5.1.2, 6.3.5.5). Catalysed by glutaminase: glsA (I597_0182); carbamoyl-phosphate synthase large subunit: carB (I597_2375); carbamoyl-phosphate synthase small subunit: carA (I597_1291).
- L-Glutamine => Carbamoyl phosphate. 2 ATP + L-Glutamine + HCO3- + H2O <=> 2 ADP + Orthophosphate + L-Glutamate + Carbamoyl phosphate (R00575, EC 6.3.5.5). Catalysed by carbamoyl-phosphate synthase large subunit: carB; carbamoyl-phosphate synthase small subunit: carA.
- 2-Oxoglutaramate => 2-Oxoglutarate. 2-Oxoglutaramate + H2O <=> 2-Oxoglutarate + Ammonia (R00269, EC 3.5.1.3). Catalysed by omega-amidase: I597_0421.
- L-Glutamine => D-Glucosamine 6-phosphate. L-Glutamine + D-Fructose 6-phosphate <=> L-Glutamate + D-Glucosamine 6-phosphate (R00768, EC 2.6.1.16). Catalysed by glutamine---fructose-6-phosphate transaminase (isomerizing): glmS (I597_0402).
- L-Glutamine => 5-Phosphoribosylamine. 5-Phosphoribosylamine + Diphosphate + L-Glutamate <=> L-Glutamine + 5-Phospho-alpha-D-ribose 1-diphosphate + H2O (R01072, EC 2.4.2.14). Catalysed by amidophosphoribosyltransferase: purF (I597_0585).
- (S)-1-Pyrroline-5-carboxylate <=> L-Glutamate. (S)-1-Pyrroline-5-carboxylate + NAD+ + 2 H2O <=> L-Glutamate + NADH + H+ (R00707, EC 1.2.1.88). Catalysed by 1-pyrroline-5-carboxylate dehydrogenase: rocA (I597_0212).
- (S)-1-Pyrroline-5-carboxylate <=> L-Glutamate. (S)-1-Pyrroline-5-carboxylate + NADP+ + 2 H2O <=> L-Glutamate + NADPH + H+ (R00708, EC 1.2.1.88). Catalysed by 1-pyrroline-5-carboxylate dehydrogenase: rocA.
- Pyruvate => L-Alanine. L-Alanine + NAD+ + H2O <=> Pyruvate + Ammonia + NADH + H+ (R00396, EC 1.4.1.1). Catalysed by alanine dehydrogenase: ald (I597_0823), ald2 (I597_1748).
- L-Alanine => Pyruvate. L-Alanine + Glyoxylate <=> Pyruvate + Glycine (R00369, EC 2.6.1.44). Catalysed by alanine-glyoxylate transaminase / serine-glyoxylate transaminase / serine-pyruvate transaminase: I597_2816.
- 2-Oxosuccinamate => Oxaloacetate. 2-Oxosuccinamate + H2O <=> Oxaloacetate + Ammonia (R00348, EC 3.5.1.3). Catalysed by omega-amidase: I597_0421.
- L-Aspartate <=> Oxaloacetate. L-Aspartate + 2-Oxoglutarate <=> Oxaloacetate + L-Glutamate (R00355, EC 2.6.1.1). Catalysed by aspartate aminotransferase: I597_1301, aspC (I597_2873).
- L-Asparagine => L-Aspartate. L-Asparagine + H2O <=> L-Aspartate + Ammonia (R00485, EC 3.5.1.1). Catalysed by L-asparaginase: ansA (I597_2901); L-asparaginase / beta-aspartyl-peptidase: iaaA (I597_0734).
- L-Aspartate <=> L-Asparagine. ATP + L-Aspartate + L-Glutamine + H2O <=> AMP + Diphosphate + L-Asparagine + L-Glutamate (R00578, EC 6.3.5.4). Catalysed by asparagine synthase (glutamine-hydrolysing): asnB (I597_2856).
- L-Aspartate => N6-(1,2-Dicarboxyethyl)-AMP. GTP + IMP + L-Aspartate <=> GDP + Orthophosphate + N6-(1,2-Dicarboxyethyl)-AMP (R01135, EC 6.3.4.4). Catalysed by adenylosuccinate synthase: purA (I597_2496).
- N6-(1,2-Dicarboxyethyl)-AMP => Fumarate. N6-(1,2-Dicarboxyethyl)-AMP <=> Fumarate + AMP (R01083, EC 4.3.2.2). Catalysed by adenylosuccinate lyase: purB (I597_1910).
- L-Aspartate => N-Carbamoyl-L-aspartate. Carbamoyl phosphate + L-Aspartate <=> Orthophosphate + N-Carbamoyl-L-aspartate (R01397, EC 2.1.3.2). Catalysed by aspartate carbamoyltransferase catalytic subunit: pyrB (I597_2268).
- L-Aspartate => N-(L-Arginino)succinate. ATP + L-Citrulline + L-Aspartate <=> AMP + Diphosphate + N-(L-Arginino)succinate (R01954, EC 6.3.4.5). Catalysed by argininosuccinate synthase: argG (I597_1156).
- N-(L-Arginino)succinate => Fumarate. N-(L-Arginino)succinate <=> Fumarate + L-Arginine (R01086, EC 4.3.2.1). Catalysed by argininosuccinate lyase: argH (I597_1163).

Compounds on the reference map, across all species
Ammonia; Pyruvate; L-Glutamate; 2-Oxoglutarate; Oxaloacetate; L-Alanine; Succinate; L-Aspartate; L-Glutamine; Fumarate; L-Asparagine; Citrate; Carbamoyl phosphate; Succinate semialdehyde; 4-Aminobutanoate; D-Glucosamine 6-phosphate; D-Aspartate; N-Carbamoyl-L-aspartate; 2-Oxoglutaramate; N-Acetyl-L-aspartate; 2-Oxosuccinamate; 5-Phosphoribosylamine; N-(L-Arginino)succinate; N6-(1,2-Dicarboxyethyl)-AMP; (S)-1-Pyrroline-5-carboxylate; N-Acetylaspartylglutamate; beta-Citryl-L-glutamate; N-Acetylaspartylglutamylglutamate

Related pathways
- Glycolysis / Gluconeogenesis; Citrate cycle (TCA cycle); Arginine biosynthesis; Purine metabolism; Pyrimidine metabolism; Glycine, serine and threonine metabolism; Monobactam biosynthesis; Lysine biosynthesis; Arginine and proline metabolism; Histidine metabolism; beta-Alanine metabolism; Cyanoamino acid metabolism; D-Amino acid metabolism; Glutathione metabolism; Amino sugar and nucleotide sugar metabolism; Pyruvate metabolism; Glyoxylate and dicarboxylate metabolism; Butanoate metabolism; C5-Branched dibasic acid metabolism; Nicotinate and nicotinamide metabolism; Pantothenate and CoA biosynthesis; Porphyrin metabolism; Nitrogen metabolism
